# Phytohormone action > brassinosteroid > perception and signal transduction > receptor complex

Organism: Fragaria vesca
Source: MapMan bin assignment (PLAZA 5.0)

Phytohormone action > brassinosteroid > perception and signal transduction > receptor complex > receptor protein kinase (BRI/BRL) (3):
FvH4_1g23130 FvH4_3g41420 FvH4_5g27210

Phytohormone action > brassinosteroid > perception and signal transduction > receptor complex > co-receptor protein kinase (BAK/SERK) (2):
- FvH4_2g12500
- FvH4_5g30840

Phytohormone action > brassinosteroid > perception and signal transduction > receptor complex > receptor kinase inhibitor (BKI) (1):
FvH4_2g34560

Phytohormone action > brassinosteroid > perception and signal transduction > receptor complex > signalling protein kinase (BSK) (8):
FvH4_7g14010 FvH4_6g12470 FvH4_5g02320 FvH4_2g16320 FvH4_3g37400 FvH4_2g37600 FvH4_5g21570 FvH4_3g37410

Identifier: 11.3.2.1
Parent bin: Phytohormone action > brassinosteroid > perception and signal transduction
Child terms with annotated genes: Phytohormone action > brassinosteroid > perception and signal transduction > receptor complex > receptor protein kinase (BRI/BRL) (3); Phytohormone action > brassinosteroid > perception and signal transduction > receptor complex > co-receptor protein kinase (BAK/SERK) (2); Phytohormone action > brassinosteroid > perception and signal transduction > receptor complex > receptor kinase inhibitor (BKI) (1); Phytohormone action > brassinosteroid > perception and signal transduction > receptor complex > signalling protein kinase (BSK) (8)
